Organism: Oryza sativa Kitaake
Source: MapMan bin assignment (PLAZA 5.0)

Genes assigned to this bin (2):
- OsKitaake08g056300
- OsKitaake09g203100

MapMan bin: RNA processing > RNA 3'-end processing > mRNA polyadenylation > Cleavage Factor II (CF-IIm) complex > component Pcf11
Identifier: 16.3.1.5.2
Parent bin: RNA processing > RNA 3'-end processing > mRNA polyadenylation > Cleavage Factor II (CF-IIm) complex
